MapMan bin: DNA damage response > nucleotide excision repair (NER) > global genome nucleotide excision repair (GG-NER) > multifunctional centrin (CEN1/2)
Species: Asparagus officinalis
Database: MapMan bin assignment (PLAZA 5.0)
Identifier: 14.6.1.1
Parent bin: DNA damage response > nucleotide excision repair (NER) > global genome nucleotide excision repair (GG-NER)

Genes assigned to this bin (2):
- evm.TU.AsparagusV1_Unassigned.379.V1.1
- evm.TU.AsparagusV1_06.1811.V1.1
